Aminobenzoate degradation - Micromonospora halotolerans
KEGG pathway mhaw00627
Organism: Micromonospora halotolerans (Prokaryotes > Bacteria > Actinomycetota > Micromonospora)
Projected from a reference pathway through KEGG orthologs, so not all of it need apply to this organism.
Class: Metabolism > Xenobiotics biodegradation and metabolism

Reactions
* 4-Hydroxyphenylglyoxylate => 4-Hydroxybenzaldehyde. 4-Hydroxyphenylglyoxylate <=> 4-Hydroxybenzaldehyde + CO2 (R02672, EC 4.1.1.7). Catalysed by benzoylformate decarboxylase: mdlC (RMN56_06455).
* alpha-Oxo-benzeneacetic acid => Benzaldehyde. alpha-Oxo-benzeneacetic acid <=> Benzaldehyde + CO2 (R01764, EC 4.1.1.7). Catalysed by benzoylformate decarboxylase: mdlC.
* Phenol => 4-Hydroxybenzoate. 4-Hydroxybenzoate <=> Phenol + CO2 (R01238, EC 4.1.1.61). Catalysed by flavin prenyltransferase: RMN56_09950.
* Crotonoyl-CoA => (S)-3-Hydroxybutanoyl-CoA. (S)-3-Hydroxybutanoyl-CoA <=> Crotonoyl-CoA + H2O (R03026, EC 4.2.1.17). Catalysed by enoyl-CoA hydratase: RMN56_05165.
* Thiobenzamide => Thiobenzamide S-oxide. Thiobenzamide + Oxygen + NADPH + H+ <=> Thiobenzamide S-oxide + NADP+ + H2O (R07836, EC 1.14.13.-). Catalysed by monooxygenase: RMN56_26380.
* Thiobenzamide S-oxide => Thiobenzamide S,S-dioxide. Thiobenzamide S-oxide + NADPH + H+ + Oxygen <=> Thiobenzamide S,S-dioxide + NADP+ + H2O (R07837, EC 1.14.13.-). Catalysed by monooxygenase: RMN56_26380.
* Benzamide => Benzoate. Benzamide + H2O <=> Benzoate + Ammonia (R05590, EC 3.5.1.4). Catalysed by amidase: RMN56_07015, RMN56_18025, RMN56_19175.
